Organism: Neisseria cinerea ATCC 14685
Category: Metabolite Pathway / Metabolic
Propagated by homology from SMP0290493

## Description
The salAR operon in Acinetobacter sp. strain ADP1 is a sophisticated regulatory unit that plays a crucial role in the catabolism of salicylate, a compound that can originate from sources such as ethyl salicylate. When the concentration of salicylate in the environment reaches a high level, it acts as an inducer for the regulatory protein SalR. Upon its activation, SalR binds to the promoter region of the salAR operon, initiating the transcription of its genes. This process primarily enhances the expression of salA, which encodes salicylate hydroxylase. This enzyme catalyzes the conversion of salicylate into catechol, an important metabolic intermediate. Once produced, catechol is further processed by the catBCIJFD operon, which is integral to the subsequent degradation pathway. This operon facilitates the transformation of catechol into 3-Oxoadipate , which is then broken down into succinate. Succinate is a pivotal component that enters the tricarboxylic acid (TCA) cycle, thereby contributing to the organism’s energy production. Through this metabolic route, Acinetobacter sp. strain ADP1 not only efficiently utilizes salicylate and its derivatives as carbon sources but also integrates the breakdown products into its broader energy-generating pathways. This seamless transition from salicylate to catechol and subsequently to succinate underscores the intricacy and efficiency of metabolic regulation in responses to environmental cues, illustrating the organism's ability to adapt to diverse substrates and optimize its energy yield.

## Proteins
RpoA

## Genes in the diagram
NEICINOT_03769, NEICINOT_04838, NEICINOT_03173, rpoA, NEICINOT_03126, NEICINOT_03650

## Compounds and other labels in the diagram
Catechol; NAD; NADH; Oxygen; Promoter; Salicylic acid; Water

Pathway: Catabolism of salicylate esters (SalAR Operon activation) (SMP0646767)